# ECM-receptor interaction - Oreochromis aureus (blue tilapia)
KEGG pathway oau04512
Organism: Oreochromis aureus (blue tilapia) (Eukaryotes > Animals > Fishes > other Teleostei)
The steps and any description are KEGG's general ones. This genome's genes are matched to them by orthology.
Class: Environmental Information Processing > Signaling molecules and interaction

## Interactions and regulation (reference wiring, genes placed by orthology)
  Key: -> activation, -| inhibition, => induced expression, =| repressed expression, --- binding, -+- dissociation, ..> indirect effect, -/- lost interaction, ... state change.
  col1a2 group (col1a2, col1a1a, col1a1b, col2a1b, col4a2, col4a1, col4a3, col4a4, col4a5, col4a6, col6a4a, col6a1, col6a2, col9a2, col9a3, col9a1a, col9a1c, col9a1b, 120443186 [COL1A], 116310892 [COL2A], 116332859 [COL4A], 116332862 [COL4A], 116328041 [COL6A], 116335017 [COL6A], 116335377 [COL6A], 120442505 [COL6A]) -> the complex of itgb1a/116331628 [ITGB1] + itga1
  lamc1 group (lamc1, lamb1b, lamb1a, lama2, lama1, lama5, lama3, lama4, lamb2l, lamb2, lamb3, lamb4, lamc2, lamc3, 116316973 [LAMA3_5]) -> the complex of itgb1a/116331628 [ITGB1] + itga1
  col1a2 group -> the complex of 116311034 [ITGA2] + itgb1a/116331628 [ITGB1]
  lamc1 group -> the complex of 116311034 [ITGA2] + itgb1a/116331628 [ITGB1]
  fn1b/fn1a -> the complex of itga8 + itgb1a/116331628 [ITGB1]
  vtnb/vtna -> the complex of itga8 + itgb1a/116331628 [ITGB1]
  tncb group (tncb, tnxba, tnr, tnn, 116310475 [TN], 116333510 [TN]) -> the complex of itga8 + itgb1a/116331628 [ITGB1]
  the complex of npnta/116335909 [NPNT] + frem1a group (frem1a, frem2b, frem1b, 116331405 [FREM1_2]) + fras1 -> the complex of itga8 + itgb1a/116331628 [ITGB1]
  vtnb/vtna -> the complex of itgav + itgb3a/116329797 [ITGB3]
  fn1b/fn1a -> the complex of itgav + itgb3a/116329797 [ITGB3]
  vwf -> the complex of itgav + itgb3a/116329797 [ITGB3]
  col1a2 group -> cd44b
  cd44b is linked to Hyaluronic acid via Hyaluronic acid
  fn1b/fn1a -> cd44b
  lamc1 group -> cd44b
  col1a2 group -> sdc4
  fn1b/fn1a -> sdc4
  chad -> the complex of 116311034 [ITGA2] + itgb1a/116331628 [ITGB1]
  lamc1 group -> the complex of itga3b/116319395 [ITGA3] + itgb1a/116331628 [ITGB1]
  reln -> the complex of itga3b/116319395 [ITGA3] + itgb1a/116331628 [ITGB1]
  thbs1b group (thbs1b, thbs2a, thbs3a, thbs4b, thbs4a, 116322283 [THBS1], 116328451 [THBS2S], 116328803 [THBS2S]) -> the complex of itga3b/116319395 [ITGA3] + itgb1a/116331628 [ITGB1]
  col1a2 group -> the complex of itga3b/116319395 [ITGA3] + itgb1a/116331628 [ITGB1]
  tncb group -> the complex of itga9 + itgb1a/116331628 [ITGB1]
  col1a2 group -> the complex of itga9 + itgb1a/116331628 [ITGB1]
  lamc1 group -> the complex of itga9 + itgb1a/116331628 [ITGB1]
  tncb group -> the complex of itgav + itgb3a/116329797 [ITGB3]
  thbs1b group -> the complex of itgav + itgb3a/116329797 [ITGB3]
  vtnb/vtna -> the complex of itga2b + itgb3a/116329797 [ITGB3]
  fn1b/fn1a -> the complex of itga2b + itgb3a/116329797 [ITGB3]
  vwf -> the complex of itga2b + itgb3a/116329797 [ITGB3]
  thbs1b group -> the complex of itga2b + itgb3a/116329797 [ITGB3]
  thbs1b group -> sdc4
  tncb group -> sdc4
  lamc1 group -> sv2a group (sv2a, sv2ca, sv2ba, sv2, 116315937 [SV2], 116322579 [SV2], 116331016 [SV2])
  fn1b/fn1a -> the complex of itga3b/116319395 [ITGA3] + itgb1a/116331628 [ITGB1]
  fn1b/fn1a -> the complex of itga4 + itgb1a/116331628 [ITGB1]
  col1a2 group -> the complex of itga10 + itgb1a/116331628 [ITGB1]
  col1a2 group -> the complex of itga11a/itga11b + itgb1a/116331628 [ITGB1]
  fn1b/fn1a -> the complex of itgav + itgb1a/116331628 [ITGB1]
  vtnb/vtna -> the complex of itgav + itgb5
  fn1b/fn1a -> the complex of itgb6 + itgav
  thbs1b group -> cd36
  vwf -> the complex of gp9 + gp1bb + 116333738 [GP1BA] + 116324970 [GP5]
  fn1b/fn1a -> the complex of itga5/116327016 [ITGA5] + itgb1a/116331628 [ITGB1]
  lamc1 group -> the complex of itga6b/itga6a/116321606 [ITGA6] + itgb1a/116331628 [ITGB1]
  vtnb/vtna -> the complex of itgav + itgb1a/116331628 [ITGB1]
  120441142 [DSPP] -> the complex of itgav + itgb1a/116331628 [ITGB1]
  tncb group -> the complex of itgb6 + itgav
  col1a2 group -> the complex of itgb8 + itgav
  fn1b/fn1a -> the complex of itgb8 + itgav
  lamc1 group -> the complex of itgb8 + itgav
  120441142 [DSPP] -> the complex of itgb6 + itgav
  lamc1 group -> dag1/116324750 [DAG1]
  agrn -> dag1/116324750 [DAG1]
  hspg2 -> dag1/116324750 [DAG1]
  lamc1 group -> the complex of itga7 + itgb1a/116331628 [ITGB1]
  fn1b/fn1a -> itga4
  vtnb/vtna -> the complex of itgb8 + itgav
  lamc1 group -> the complex of itgb4 + itga6b/itga6a/116321606 [ITGA6]
  hmmr is linked to Hyaluronic acid via Hyaluronic acid

## Genes
  vwf (116313499): von Willebrand factor [K03900]
  thbs2a (116314178): thrombospondin-2 isoform X1 [K04659]
  thbs3a (116325605): thrombospondin-3a isoform X1 [K04659]
  116328451: cartilage oligomeric matrix protein [K04659]
  116328803: thrombospondin-2-like [K04659]
  thbs4b (116331785): thrombospondin-4-B [K04659]
  thbs4a (116332518): thrombospondin-4a [K04659]
  lamc1 (116314198): laminin, gamma 1 [K05635]
  lamb1b (116325441): laminin, beta 1 [K05636]
  lamb1a (116333016): laminin, beta 1 [K05636]
  lama2 (116312764): laminin, alpha 1/2 [K05637]
  lama1 (116328709): laminin, alpha 1/2 [K05637]
  fn1b (116311691): fibronectin 1b isoform X2 [K05717]
  fn1a (116312576): fibronectin 1a [K05717]
  itgb1a (116311283): integrin beta-1a isoform X1 [K05719]
  116331628: integrin beta-1-like [K05719]
  col1a2 (116319458): collagen alpha-2(I) chain [K06236]
  col1a1a (116321934): collagen, type I, alpha 1a [K06236]
  col1a1b (116336325): collagen, type I, alpha 1b isoform X1 [K06236]
  120443186: collagen alpha-1(I) chain-like [K06236]
  col4a2 (116316069): collagen alpha-2(IV) chain [K06237]
  col4a1 (116316071): collagen alpha-1(IV) chain [K06237]
  col4a3 (116329761): collagen alpha-5(IV) chain [K06237]
  col4a4 (116329789): collagen alpha-4(IV) chain [K06237]
  116332859: collagen alpha-5(IV) chain-like isoform X1 [K06237]
  116332862: collagen alpha-4(IV) chain-like isoform X1 [K06237]
  col4a5 (116334321): collagen alpha-5(IV) chain isoform X1 [K06237]
  col4a6 (116334326): collagen alpha-6(IV) chain isoform X1 [K06237]
  116328041: collagen alpha-6(VI) chain-like [K06238]
  col6a4a (116332185): collagen alpha-6(VI) chain isoform X1 [K06238]
  col6a1 (116332940): collagen alpha-1(VI) chain [K06238]
  col6a2 (116332941): collagen alpha-2(VI) chain isoform X1 [K06238]
  116335017: collagen alpha-3(VI) chain-like isoform X1 [K06238]
  116335377: collagen alpha-2(VI) chain-like isoform X1 [K06238]
  120442505: collagen alpha-6(VI) chain-like isoform X1 [K06238]
  116316973: laminin, alpha 3/5 [K06240]
  lama5 (116328252): laminin, alpha 3/5 [K06240]
  lama3 (116331176): laminin, alpha 3/5 [K06240]
  lama4 (116317250): laminin, alpha 4 [K06241]
  lamb2l (116311624): laminin, beta 2 [K06243]
  lamb2 (116311626): laminin, beta 2 [K06243]
  lamb3 (116315134): laminin, beta 3 [K06244]
  lamb4 (116320224): laminin, beta 4 [K06245]
  lamc2 (116314201): laminin, gamma 2 [K06246]
  lamc3 (116331783): laminin, gamma 3 [K06247]
  chad (116335622): chondroadherin [K06248]
  reln (116332614): reelin [K06249; EC 3.4.21.-]
  vtnb (116317282): vitronectin b isoform X2 [K06251]
  vtna (116321122): vitronectin a [K06251]
  116310475: tenascin-like isoform X3 [K06252]
  tncb (116316357): tenascin isoform X1 [K06252]
  tnxba (116319789): tenascin [K06252]
  tnr (116332857): tenascin-R isoform X1 [K06252]
  tnn (116332868): LOW QUALITY PROTEIN: tenascin-N [K06252]
  116333510: tenascin [K06252]
  agrn (116317380): agrin [K06254]
  hspg2 (116322036): basement membrane-specific heparan sulfate proteoglycan core protein isoform X1 [K06255]
  cd44b (116311500): uncharacterized protein cd44b [K06256]
  sv2a (116315407): synaptic vesicle glycoprotein 2A [K06258]
  116315937: synaptic vesicle glycoprotein 2C-like [K06258]
  sv2ca (116317450): synaptic vesicle glycoprotein 2Ca [K06258]
  116322579: synaptic vesicle glycoprotein 2A-like [K06258]
  sv2ba (116325549): synaptic vesicle glycoprotein 2Ba [K06258]
  sv2 (116330469): synaptic vesicle glycoprotein 2B [K06258]
  116331016: synaptic vesicle glycoprotein 2B-like [K06258]
  cd36 (116317096): platelet glycoprotein 4 [K06259]
  116324970: platelet glycoprotein V isoform X1 [K06260]
  116333738: platelet glycoprotein Ib alpha chain [K06261]
  gp1bb (116311004): platelet glycoprotein Ib beta chain [K06262]
  gp9 (116331248): glycoprotein IX (platelet) [K06263]
  dag1 (116317059): dystroglycan 1 [K06265]
  116324750: dystroglycan 1 [K06265]
  hmmr (116315162): hyaluronan mediated motility receptor isoform X1 [K06267]
  itga2b (116319385): integrin alpha-IIb isoform X1 [K06476]
  itga1 (116331853): integrin alpha-1 [K06480]
  116311034: integrin alpha-2 isoform X1 [K06481]
  116319395: integrin alpha-3-like isoform X2 [K06482]
  itga3b (116320155): integrin alpha-3b [K06482]
  itga4 (116321565): integrin alpha-4 [K06483]
  itga5 (116322008): integrin alpha-5 [K06484]
  116327016: integrin alpha-5-like [K06484]
  itga6b (116316271): integrin alpha-6b [K06485]
  116321606: integrin alpha-6-like isoform X1 [K06485]
  itga6a (116322867): integrin alpha-6 isoform X1 [K06485]
  itgav (116312449): LOW QUALITY PROTEIN: integrin alpha-V [K06487]
  116329797: integrin beta-3 [K06493]
  itgb3a (116330957): integrin beta-3a isoform X1 [K06493]
  itgb4 (116330865): integrin beta-4 isoform X1 [K06525]
  itga7 (116320706): integrin alpha-7 isoform X3 [K06583]
  itga8 (116325398): integrin alpha-8 [K06584]
  itga9 (116314167): integrin alpha-9 [K06585]
  itga10 (116315675): integrin alpha-10 [K06586]
  itga11a (116323966): integrin alpha-11a [K06587]
  itga11b (116327759): integrin alpha-11 [K06587]
  itgb5 (116335399): integrin beta-5 [K06588]
  itgb6 (116311695): integrin beta-6 [K06589]
  itgb8 (116333678): integrin beta-8 isoform X2 [K06591]
  npnta (116330076): nephronectin [K06824]
  116335909: nephronectin [K06824]
  col9a2 (116309559): collagen type IX alpha [K08131]
  col9a3 (116310947): collagen type IX alpha [K08131]
  col9a1a (116321497): collagen type IX alpha [K08131]
  col9a1c (116321778): collagen type IX alpha [K08131]
  col9a1b (116322789): collagen type IX alpha [K08131]
  sdc4 (116317063): syndecan 4 [K16338]
  116322283: thrombospondin-1-like [K16857]
  thbs1b (116325269): thrombospondin-1 [K16857]
  116310892: collagen alpha-1(II) chain-like [K19719]
  col2a1b (116320721): collagen, type II, alpha 1b [K19719]
  fras1 (116316326): extracelluar matrix protein FRAS1 [K23379]
  frem1a (116309260): FRAS1-related extracelluar matrix protein 1/2 [K23380]
  frem2b (116310864): FRAS1-related extracelluar matrix protein 1/2 [K23380]
  frem1b (116323264): FRAS1-related extracelluar matrix protein 1/2 [K23380]
  116331405: FRAS1-related extracelluar matrix protein 1/2 [K23380]
  120441142: dentin sialophosphoprotein [K23573]
